Organism: Gottfriedia acidiceleris LH14, genome GCF_023115465.1 (Bacilli); 23 of 26 orthologous groups of one pathway present.

- AlaS, Alanyl-tRNA synthetase (COG0013; EC 6.1.1.7): MY490_RS05630 (WP_248268345.1, 883 aa), MY490_RS12470 (WP_248266011.1, 394 aa)
- AsnS, Aspartyl/asparaginyl-tRNA synthetase (COG0017; EC 6.1.1.22): MY490_RS08520 (WP_248268820.1, 463 aa)
- ArgS, Arginyl-tRNA synthetase (COG0018; EC 6.1.1.19): MY490_RS04740 (WP_248268202.1, 562 aa), MY490_RS21420 (WP_248267448.1, 556 aa)
- AspS, Aspartyl-tRNA synthetase (COG0173; EC 6.1.1.12): MY490_RS05535 (WP_248268330.1, 589 aa)
- CysS, Cysteinyl-tRNA synthetase (COG0215; EC 6.1.1.16): MY490_RS00610 (WP_248267593.1, 466 aa)
- GatA, Asp-tRNAAsn/Glu-tRNAGln amidotransferase A subunit or related amidase (COG0154; EC 6.3.5.7): MY490_RS01715 (WP_069032660.1, 484 aa)
- GatB, Asp-tRNAAsn/Glu-tRNAGln amidotransferase B subunit (COG0064): MY490_RS01720 (WP_248267712.1, 476 aa)
- GatC, Asp-tRNAAsn/Glu-tRNAGln amidotransferase C subunit (COG0721): MY490_RS01710 (WP_248267711.1, 96 aa)
- GRS1, Glycyl-tRNA synthetase (COG0423; EC 6.1.1.14): MY490_RS12910 (WP_248266093.1, 461 aa)
- HisS, Histidyl-tRNA synthetase (COG0124; EC 6.1.1.21): MY490_RS05530 (WP_248268329.1, 421 aa)
- IleS, Isoleucyl-tRNA synthetase (COG0060; EC 6.1.1.5): MY490_RS12885 (WP_248266089.1, 1031 aa), MY490_RS15060 (WP_248266443.1, 918 aa)
- LeuS, Leucyl-tRNA synthetase (COG0495; EC 6.1.1.4): MY490_RS03750 (WP_248268040.1, 805 aa)
- LysU, Lysyl-tRNA synthetase (class II) (COG1190; EC 6.1.1.6): MY490_RS00465 (WP_248267585.1, 493 aa)
- LysS, Lysyl-tRNA synthetase (class I) (COG1384; EC 6.1.1.6): MY490_RS10280 (WP_248269099.1, 522 aa)
- MetG, Methionyl-tRNA synthetase (COG0143; EC 6.1.1.10): MY490_RS00245 (WP_248267560.1, 658 aa), MY490_RS04140 (WP_248268106.1, 545 aa)
- PheS, Phenylalanyl-tRNA synthetase alpha subunit (COG0016; EC 6.1.1.20): MY490_RS04705 (WP_248268196.1, 344 aa)
- PheT, Phenylalanyl-tRNA synthetase beta subunit (COG0072; EC 6.1.1.20): MY490_RS04710 (WP_248268197.1, 804 aa)
- ProS, Prolyl-tRNA synthetase (COG0442; EC 6.1.1.15): MY490_RS11455 (WP_248265832.1, 477 aa), MY490_RS14530 (WP_248266361.1, 565 aa)
- SerS, Seryl-tRNA synthetase (COG0172; EC 6.1.1.11): MY490_RS00105 (WP_248267544.1, 424 aa)
- TrpS, Tryptophanyl-tRNA synthetase (COG0180; EC 6.1.1.2): MY490_RS16830 (WP_248266709.1, 332 aa)
- TyrS, Tyrosyl-tRNA synthetase (COG0162; EC 6.1.1.1): MY490_RS04315 (WP_248268137.1, 418 aa)
- ThrS, Threonyl-tRNA synthetase (COG0441; EC 6.1.1.3): MY490_RS04970 (WP_248268240.1, 638 aa)
- ValS, Valyl-tRNA synthetase (COG0525; EC 6.1.1.9): MY490_RS05285 (WP_248268293.1, 880 aa)
Not found in this genome: GlyS (COG0751), GlyQ (COG0752), SepRS (COG2024)

Pathway or system: Aminoacyl-tRNA synthetases.
